A KEGG organism pathway
Organism: Methanogenium sp. S4BF (Prokaryotes > Archaea > Methanobacteriota > Methanogenium)
Derived from the reference map by orthology, which does not show that the pathway is active here.

Reaction sequence 1 (genes listed for only part of it)
Step 1: L-Glutamate => 4-Aminobutanoate. Reaction R00261. No gene is listed for this step.
Step 2: 4-Aminobutanoate <=> Succinate semialdehyde. 4-Aminobutanoate + 2-Oxoglutarate <=> Succinate semialdehyde + L-Glutamate (R01648, EC 2.6.1.19). Catalysed by 4-aminobutyrate aminotransferase: L1S32_11755.
Step 3: Succinate semialdehyde => Succinate. Succinate semialdehyde + NAD+ + H2O <=> Succinate + NADH + H+ (R00713, EC 1.2.1.16). Catalysed by succinate-semialdehyde dehydrogenase / glutarate-semialdehyde dehydrogenase: L1S32_02920. Alternatively: Succinate semialdehyde + NADP+ + H2O <=> Succinate + NADPH + H+ (R00714, EC 1.2.1.16, 1.2.1.79). Catalysed by succinate-semialdehyde dehydrogenase / glutarate-semialdehyde dehydrogenase: L1S32_02920.

Further reactions
Acetyl-CoA <=> Acetoacetyl-CoA. 2 Acetyl-CoA <=> CoA + Acetoacetyl-CoA (R00238, EC 2.3.1.9). Catalysed by acetyl-CoA C-acetyltransferase: L1S32_11465.
Acetoacetyl-CoA + Acetyl-CoA => (S)-3-Hydroxy-3-methylglutaryl-CoA. (S)-3-Hydroxy-3-methylglutaryl-CoA + CoA <=> Acetyl-CoA + H2O + Acetoacetyl-CoA (R01978, EC 2.3.3.10). Catalysed by hydroxymethylglutaryl-CoA synthase: L1S32_11460.
Pyruvate => (S)-2-Acetolactate. (S)-2-Acetolactate + CO2 <=> 2 Pyruvate (R00226, EC 2.2.1.6). Catalysed by acetolactate synthase I/II/III large subunit: ilvB (L1S32_03205); acetolactate synthase I/III small subunit: ilvN (L1S32_03210).
(S)-2-Acetolactate => (R)-Acetoin. (S)-2-Acetolactate <=> (R)-Acetoin + CO2 (R02948, EC 4.1.1.5). Catalysed by acetolactate decarboxylase: budA (L1S32_05695).
Pyruvate => Acetyl-CoA. 2 Reduced ferredoxin + Acetyl-CoA + CO2 + 2 H+ <=> 2 Oxidized ferredoxin + Pyruvate + CoA (R01196, EC 1.2.7.1, 1.2.7.11). Catalysed by pyruvate ferredoxin oxidoreductase alpha subunit: porA (L1S32_00375), porA (L1S32_11360); pyruvate ferredoxin oxidoreductase beta subunit: L1S32_00370, L1S32_11365; pyruvate ferredoxin oxidoreductase delta subunit: L1S32_00380, L1S32_11350; pyruvate ferredoxin oxidoreductase gamma subunit: L1S32_00385, L1S32_11355; 2-oxoglutarate/2-oxoacid ferredoxin oxidoreductase subunit alpha: L1S32_01280, L1S32_06485; 2-oxoglutarate/2-oxoacid ferredoxin oxidoreductase subunit beta: L1S32_01285, L1S32_06490.

Compounds on the reference map, across all species
Pyruvate; Acetyl-CoA; L-Glutamate; 2-Oxoglutarate; Succinate; Succinyl-CoA; Fumarate; Methanol; Butanoyl-CoA; Acetoacetate; Acetone; Succinate semialdehyde; Butanoic acid; Acetoacetyl-CoA; 4-Aminobutanoate; (S)-3-Hydroxy-3-methylglutaryl-CoA; (R)-Malate; Diacetyl; (R)-Acetoin; Crotonoyl-CoA; 4-Hydroxybutanoic acid; (R)-3-Hydroxybutanoate; (S)-3-Hydroxybutanoyl-CoA; Maleic acid; Butanal; (S)-Acetoin; Propan-2-ol; Vinylacetyl-CoA; Glutaconyl-1-CoA; Butanoylphosphate; 2-Hydroxyglutarate; (R,R)-Butane-2,3-diol; (S,S)-Butane-2,3-diol; 2-Hydroxyglutaryl-CoA; (R)-3-Hydroxybutanoyl-CoA; (R)-3-((R)-3-Hydroxybutanoyloxy)butanoate; (S)-2-Acetolactate; 1-Butanol; Poly-beta-hydroxybutyrate; 3-Butynoate; 3-Butyn-1-al; 3-Butyn-1-ol; 4-Hydroxybutyryl-CoA; Methyl acetate; meso-2,3-Butanediol; Propane; Butane

Name of this pathway: Butanoate metabolism - Methanogenium sp. S4BF
KEGG pathway mesb00650
Class: Metabolism > Carbohydrate metabolism

Related pathways
Glycolysis / Gluconeogenesis; Citrate cycle (TCA cycle); Alanine, aspartate and glutamate metabolism; Arginine and proline metabolism; Pyruvate metabolism; Vitamin B6 metabolism
